Cationic antimicrobial peptide (CAMP) resistance - Syntrophobotulus glycolicus
KEGG pathway sgy01503
Organism: Syntrophobotulus glycolicus (Prokaryotes > Bacteria > Clostridia > Syntrophobotulus)
The steps and any description are KEGG's general ones. This genome's genes are matched to them by orthology.
Class: Human Diseases > Drug resistance: antimicrobial

[Interactions and regulation (reference wiring, genes placed by orthology)]
* Sgly_0232 [acrA]/Sgly_2592 [acrA] binds Sgly_2591 [acrB].

[Genes]
* Sgly_0427: cell wall hydrolase/autolysin [K01448; EC 3.5.1.28]
* Sgly_0529: cell wall hydrolase/autolysin [K01448; EC 3.5.1.28]
* Sgly_0756: cell wall hydrolase/autolysin [K01448; EC 3.5.1.28]
* Sgly_2629: cell wall hydrolase/autolysin [K01448; EC 3.5.1.28]
* Sgly_2976: cell wall hydrolase/autolysin [K01448; EC 3.5.1.28]
* Sgly_3151: cell wall hydrolase/autolysin [K01448; EC 3.5.1.28]
* Sgly_0982: peptidase S1 and S6 chymotrypsin/Hap [K04771; EC 3.4.21.107]
* Sgly_3320: peptidase S1 and S6 chymotrypsin/Hap [K04771; EC 3.4.21.107]
* Sgly_0232: efflux transporter, RND family, MFP subunit [K03585]
* Sgly_2592: efflux transporter, RND family, MFP subunit [K03585]
* Sgly_2591: acriflavin resistance protein [K18138]
